MapMan bin: Chromatin organisation > DNA methylation > RNA-directed DNA methylation (RdDM) pathway > de novo DNA methylase (DRM)
Species: Durio zibethinus
Database: MapMan bin assignment (PLAZA 5.0)
Identifier: 12.5.1.11
Parent bin: Chromatin organisation > DNA methylation > RNA-directed DNA methylation (RdDM) pathway

Genes assigned to this bin (2):
- Duzib264G0359
- Duzib147G0648
